Ethanolamine degradation in Pseudarcicella hirudinis

Class: Amine and polyamine degradation. Proteins placed by automatic annotation (unreviewed entries).

Member: ethanolamine ammonia-lyase (EC 4.3.1.7). Genes: eutC (SAMN04515674_103286, A0A1I5QN78), eutB (SAMN04515674_103281, A0A1I5QNX3)
  ethanolamine = acetaldehyde + NH4(+) [RHEA:15313]
